One subsystem of AGORA2 Acinetobacter calcoaceticus RUH2202, a genome-scale metabolic model of Acinetobacter calcoaceticus RUH2202, version 2.01: 10 reactions and 14 genes.

1. arabinose-5-phosphate isomerase, EC 5.3.1.13
   D-ribulose 5-phosphate(2-) <-> D-Arabinose 5-phosphate  (cytosol)
   Genes: HMPREF0012_RS02410

2. L-arabinose isomerase, EC 5.3.1.4
   L-arabinose <-> L-Ribulose  (cytosol)
   Genes: HMPREF0012_RS09590

3. D ribose aldose ketose isomerase
   D-ribose <-> D-ribulose  (cytosol)
   Genes: HMPREF0012_RS15515

4. D-Galactono-1,4-lactone hydroxyacylhydrolase
   gamma-D-Galactonolactone + H2O <-> D-Galactonate + H+  (cytosol)
   Genes: pth

5. glucuronate isomerase (D-glucuronate), EC 5.3.1.12
   D-glucuronate <-> D-Fructuronate  (cytosol)
   Genes: WP_003653887.1

6. glucuronate isomerase (D-galacturonate), EC 5.3.1.12
   D-Galacturonate <-> D-Tagaturonate  (cytosol)
   Genes: WP_003653887.1

7. L-ribulose-5-phosphate 3-epimerase, EC 5.1.3.22, 5.-.-.-
   L-Ribulose 5-phosphate <-> L-Xylulose 5-phosphate  (cytosol)
   Genes: 575585.3.3306_38.peg

8. UDP-4-deoxy-4-formamido-L-arabinose:undecaprenyl-phosphate 4-deoxy-4-formamido-L-arabinosyltransferase
   Uridine 5-diphospho-beta-(4-deoxy-4-formamido-L-arabinose) + Undecaprenyl phosphate <-> Undecaprenyl phosphate alpha-L-Ara4FN + UDP  (cytosol)
   Genes: HMPREF0012_RS05565

9. UDPglucoseNAD+ oxidoreductase, EC 1.1.1.22
   H2O + 2 NAD+ + UDPglucose <-> 3 H+ + 2 NADH + UDP-D-glucuronate  (cytosol)
   Genes: HMPREF0012_RS17080 or WP_003655741.1 or HMPREF0012_RS17045 or WP_003655734.1 or HMPREF0012_RS17030

10. xylose isomerase, EC 5.3.1.5
   aldehydo-D-xylose <-> D-xylulose  (cytosol)
   Genes: WP_003655732.1 or HMPREF0012_RS17025

Genes: HMPREF0012_RS02410, HMPREF0012_RS09590, HMPREF0012_RS15515, pth, WP_003653887.1, 575585.3.3306_38.peg, HMPREF0012_RS05565, HMPREF0012_RS17080, WP_003655741.1, HMPREF0012_RS17045, WP_003655734.1, HMPREF0012_RS17030, WP_003655732.1, HMPREF0012_RS17025

Subsystem: Pentose and glucuronate interconversions